Inorganic Ion Transport and Metabolism in Desulfobacca acetoxidans DSM 11109
Subsystem of EMBL GEMs Desulfobacca acetoxidans DSM 11109, a genome-scale metabolic model of Desulfobacca acetoxidans DSM 11109. It holds 34 reactions and 22 genes.
The model file names no subsystems; reactions are grouped by the subsystem or pathway that their identifiers have in BiGG, VMH, KEGG or MetaCyc, so a group may be only a fragment of its pathway.

1. Calcium (Ca+2) transport out via proton antiport (periplasm) (CA2t3pp)
   Calcium [cytosol] + H+ [periplasm] -> H+ [cytosol] + Calcium [periplasm]
   Genes: WP_013707312.1

2. Chloride transport out via proton antiport (2:1) (periplasm) (CLt3_2pp)
   H+ [cytosol] + 2 Chloride [periplasm] -> 2 Chloride [cytosol] + H+ [periplasm]
   Genes: WP_013705912.1

3. Fe-enterobactin transport via ABC system (periplasm) (FEENTERabcpp), EC 3.6.3.34
   ATP [cytosol] + H2O [cytosol] + Fe-enterobactin [periplasm] -> ADP [cytosol] + Fe-enterobactin [cytosol] + H+ [cytosol] + Phosphate [cytosol]

4. Fe-enterobactin reduction (Fe(III)-unloading) (FEENTERR1)
   Flavin adenine dinucleotide reduced + 2 Fe-enterobactin -> 2 Enterochelin + Flavin adenine dinucleotide oxidized + 2 Fe2+ + 2 H+  (cytosol)

5. Enterochelin Esterase (ENTERES), EC 3.1.1
   Enterochelin + 3 H2O -> 3 2,3-dihydroxybenzoylserine + 3 H+  (cytosol)

6. Iron (Fe+2) transport out via proton antiport (periplasm) (FE2t3pp)
   Fe2+ [cytosol] + H+ [periplasm] -> H+ [cytosol] + Fe2+ [periplasm]
   Genes: WP_013705171.1

7. Iron (II) transport via ABC system (periplasm) (FE2abcpp)
   ATP [cytosol] + H2O [cytosol] + Fe2+ [periplasm] -> ADP [cytosol] + Fe2+ [cytosol] + H+ [cytosol] + Phosphate [cytosol]
   Genes: WP_013706338.1 or WP_013706494.1

8. Iron (+2) transport in via permease (no H+) (FE2tpp)
   Fe2+ [periplasm] -> Fe2+ [cytosol]
   Genes: WP_013706208.1

9. Enterochelin transport (secretion periplasm) (FEENTERtex)
   Enterochelin [periplasm] + H+ [periplasm] -> H+ [cytosol] + Enterochelin [extracellular space]
   Genes: WP_013707562.1 or WP_041283943.1

10. Magnesium (Mg+2) ABC transporter (ubtake, periplasm) (MG2uabcpp), EC 3.6.3.2
   ATP [cytosol] + H2O [cytosol] + Magnesium [periplasm] -> ADP [cytosol] + H+ [cytosol] + Magnesium [cytosol] + Phosphate [cytosol]
   Genes: WP_013705213.1 or WP_013706062.1 or WP_013707484.1

11. Molybdate transport via ABC system (periplasm) (MOBDabcpp), EC 3.6.3.29
   ATP [cytosol] + H2O [cytosol] + Molybdate [periplasm] -> ADP [cytosol] + H+ [cytosol] + Molybdate [cytosol] + Phosphate [cytosol]

12. Ammonia reversible transport (periplasm) (NH4tpp)
   Ammonium [periplasm] <-> Ammonium [cytosol]
   Genes: none (spontaneous)

13. Nitrite transport in via proton symport, reversible (periplasm) (NO2t2rpp)
   H+ [periplasm] + Nitrite [periplasm] <-> H+ [cytosol] + Nitrite [cytosol]

14. Phosphate transport via ABC system (uptake, periplasm) (PIuabcpp), EC 3.6.3.27
   ATP [cytosol] + H2O [cytosol] + Phosphate [periplasm] -> ADP [cytosol] + H+ [cytosol] + 2 Phosphate [cytosol]
   Genes: WP_013707562.1 and WP_013707563.1 and WP_013707564.1 and WP_013707565.1

15. Salmochelin S4 Fe III transport via ABC system periplasm (SALCHS4FEabcpp)
   ATP [cytosol] + H2O [cytosol] + Salmochelin-S4-Fe-III [periplasm] -> ADP [cytosol] + H+ [cytosol] + Phosphate [cytosol] + Salmochelin-S4-Fe-III [cytosol]

16. Salmochelin S4 Fe III reduction Fe III unloading (SALCHS4FER1)
   Flavin adenine dinucleotide reduced + 2 Salmochelin-S4-Fe-III -> Flavin adenine dinucleotide oxidized + 2 Fe2+ + 2 H+ + 2 Salmochelin-S4  (cytosol)

17. Salmochelin S4 transport secretion periplasm (SALCHS4tex)
   H+ [periplasm] + Salmochelin-S4 [periplasm] -> H+ [cytosol] + Salmochelin-S4 [extracellular space]

18. Sulfate transport in via proton symport (periplasm to cytoplasm) (SO4t2pp)
   H+ [periplasm] + Sulfate [periplasm] -> H+ [cytosol] + Sulfate [cytosol]

19. Cadmium (Cd+2) transport out via proton antiport (periplasm) (CD2t3pp)
   Cadmium [cytosol] + H+ [periplasm] -> H+ [cytosol] + Cadmium [periplasm]
   Genes: WP_013705171.1

20. Cadmium (+2) transport in via permease (no H+) (CD2tpp)
   Cadmium [periplasm] -> Cadmium [cytosol]
   Genes: WP_013706208.1

21. Cobalt (Co+2) ABC transporter (periplasm) (COBALT2abcpp)
   ATP [cytosol] + Co2+ [cytosol] + H2O [cytosol] -> ADP [cytosol] + H+ [cytosol] + Phosphate [cytosol] + Co2+ [periplasm]
   Genes: WP_013705963.1

22. Cobalt II transport via ABC system periplasm I (Cobalt2abcppI)
   ATP [cytosol] + H2O [cytosol] + Co2+ [periplasm] -> ADP [cytosol] + Co2+ [cytosol] + H+ [cytosol] + Phosphate [cytosol]
   Genes: WP_013706067.1 and WP_013706069.1 and WP_013706070.1

23. Cobalt (Co+2) transport out via proton antiport (periplasm) (COBALT2t3pp)
   Co2+ [cytosol] + H+ [periplasm] -> H+ [cytosol] + Co2+ [periplasm]
   Genes: WP_013705171.1

24. Cobalt transport in via permease (no H+) (COBALT2tpp)
   Co2+ [periplasm] -> Co2+ [cytosol]
   Genes: WP_013706208.1

25. Copper (Cu+2) ABC transporter (periplasm) (CU2abcpp), EC 3.6.3.4
   ATP [cytosol] + Cu2+ [cytosol] + H2O [cytosol] -> ADP [cytosol] + H+ [cytosol] + Phosphate [cytosol] + Cu2+ [periplasm]
   Genes: WP_013705635.1

26. Copper transport in via permease (no H+) (CU2tpp)
   Cu2+ [periplasm] -> Cu2+ [cytosol]
   Genes: WP_013706208.1

27. Potassium transport in via proton symport (periplasm) (Kt2pp)
   H+ [periplasm] + Potassium [periplasm] -> H+ [cytosol] + Potassium [cytosol]
   Genes: WP_013706253.1 or WP_013707719.1

28. Potassium transport out via proton antiport (periplasm) (Kt3pp)
   Potassium [cytosol] + H+ [periplasm] -> H+ [cytosol] + Potassium [periplasm]
   Genes: WP_013707013.1

29. Manganese (Mn+2) transport out via proton antiport (periplasm) (MN2t3pp)
   Mn2+ [cytosol] + H+ [periplasm] -> H+ [cytosol] + Mn2+ [periplasm]
   Genes: WP_013705171.1

30. Manganese transport in via permease (no H+) (MN2tpp)
   Mn2+ [periplasm] -> Mn2+ [cytosol]
   Genes: WP_013706208.1

31. Nickle (Ni+2) transport out via proton antiport (periplasm) (NI2t3pp)
   Nickel [cytosol] + H+ [periplasm] -> H+ [cytosol] + Nickel [periplasm]
   Genes: WP_013705171.1

32. Nickel transport via ABC system (uptake, periplasm) (NI2uabcpp), EC 3.6.3.24
   ATP [cytosol] + H2O [cytosol] + Nickel [periplasm] -> ADP [cytosol] + H+ [cytosol] + Nickel [cytosol] + Phosphate [cytosol]
   Genes: WP_013706067.1 and WP_013706069.1 and WP_013706070.1

33. Zinc (Zn+2) transport out via proton antiport (periplasm) (ZN2t3pp)
   Zinc [cytosol] + H+ [periplasm] -> H+ [cytosol] + Zinc [periplasm]
   Genes: WP_013705171.1

34. Zinc transport in via permease (no H+) (ZN2tpp)
   Zinc [periplasm] -> Zinc [cytosol]
   Genes: WP_013706208.1

Genes: WP_013707312.1, WP_013705171.1, WP_013706208.1, WP_013705912.1, WP_013705963.1, WP_013706067.1, WP_013706069.1, WP_013706070.1, WP_013705635.1, WP_013706338.1, WP_013706494.1, WP_013707562.1, WP_041283943.1, WP_013706253.1, WP_013707719.1, WP_013707013.1, WP_013705213.1, WP_013706062.1, WP_013707484.1, WP_013707563.1, WP_013707564.1, WP_013707565.1